Organism: Alteromonas pelagimontana. Proteins placed by automatic annotation (unreviewed entries).

Sub-pathway: ADP-L-glycero-beta-D-manno-heptose from D-glycero-beta-D-manno-heptose 7-phosphate
Step 3 of 4: D-glycero-beta-D-manno-heptose 1-phosphate adenylyltransferase (EC 2.7.7.70); D-glycero-beta-D-manno-heptose-7-phosphate kinase (EC 2.7.1.167). Genes: hldE (CA267_014935, A0A6M4MFU8)
  D-glycero-beta-D-manno-heptose 1-phosphate + ATP + H(+) = ADP-D-glycero-beta-D-manno-heptose + diphosphate [RHEA:27465]
  D-glycero-beta-D-manno-heptose 7-phosphate + ATP = D-glycero-beta-D-manno-heptose 1,7-bisphosphate + ADP + H(+) [RHEA:27473]

Pathway: ADP-L-glycero-beta-D-manno-heptose biosynthesis (nucleotide-sugar biosynthesis) in Alteromonas pelagimontana.
